One subsystem of EMBL GEMs Desulfocurvus vexinensis DSM 17965, a genome-scale metabolic model of Desulfocurvus vexinensis DSM 17965: 3 reactions and 3 genes.
The model file names no subsystems; reactions are grouped by the subsystem or pathway that their identifiers have in BiGG, VMH, KEGG or MetaCyc, so a group may be only a fragment of its pathway.

reaction | equation | compartment | EC | gene rule | PMID
Malic enzyme (NADP) | L-Malate + NADP+ -> CO2 + NADPH + Pyruvate | cytosol | 1.1.1.40 | WP_028587227.1 | -
Inorganic diphosphatase | H2O + Diphosphate -> H+ + 2 Phosphate | cytosol | 3.6.1.1 | WP_028586200.1 or WP_028587163.1 | -
Inorganic triphosphatase | H2O + Inorganic triphosphate -> H+ + Phosphate + Diphosphate | cytosol | 3.6.1.25 | WP_028586200.1 | -

Genes: WP_028587227.1, WP_028586200.1, WP_028587163.1

Subsystem: Anaplerotic Reactions